Osmoregulated periplasmic glucan (OPG) biosynthesis in Buttiauxella noackiae ATCC 51607

Class: Glycan metabolism. Proteins placed by automatic annotation (unreviewed entries).

Other members. Genes: mdoD (M979_1138, A0A1B7HVZ9), mdoC (M979_0747, A0A1B7HY07), mdoH (M979_0749, A0A1B7HY34), mdoG (M979_0748, A0A1B7HY42)
